NAD(+) biosynthesis in Altererythrobacter xiamenensis

Class: Cofactor biosynthesis. Proteins placed by automatic annotation (unreviewed entries).

Sub-pathway: iminoaspartate from L-aspartate (oxidase route)
Step 1 of 1: L-aspartate oxidase (EC 1.4.3.16). Genes: SAMN06297468_2986 (A0A1Y6FLT0)
  L-aspartate + O2 = iminosuccinate + H2O2 [RHEA:25876]

Sub-pathway: quinolinate from L-kynurenine
Step 2 of 3: kynureninase (EC 3.7.1.3). Genes: kynU (SAMN06297468_1499, A0A1Y6F963)
  L-kynurenine + H2O = anthranilate + L-alanine + H(+) [RHEA:16813]
  3-hydroxy-L-kynurenine + H2O = 3-hydroxyanthranilate + L-alanine + H(+) [RHEA:25143]

Sub-pathway: quinolinate from iminoaspartate
Step 1 of 1: quinolinate synthase (EC 2.5.1.72). Genes: nadA (SAMN06297468_0772, A0A1Y6EKQ8)
  iminosuccinate + dihydroxyacetone phosphate = quinolinate + phosphate + 2 H2O + H(+) [RHEA:25888]

Sub-pathway: nicotinate D-ribonucleotide from quinolinate
Step 1 of 1: nicotinate-nucleotide diphosphorylase (carboxylating) (EC 2.4.2.19). Genes: SAMN06297468_1185 (A0A1Y6F254)
  nicotinate beta-D-ribonucleotide + CO2 + diphosphate = quinolinate + 5-phospho-alpha-D-ribose 1-diphosphate + 2 H(+) [RHEA:12733]

Sub-pathway: deamido-NAD(+) from nicotinate D-ribonucleotide
Step 1 of 1: nicotinate-nucleotide adenylyltransferase (EC 2.7.7.18). Genes: nadD (SAMN06297468_1297, A0A1Y6F2H1)
  nicotinate beta-D-ribonucleotide + ATP + H(+) = deamido-NAD(+) + diphosphate [RHEA:22860]

Sub-pathway: NAD(+) from deamido-NAD(+) (L-Gln route)
Step 1 of 1: NAD(+) synthase (glutamine-hydrolyzing) (EC 6.3.5.1). Genes: nadE (SAMN06297468_0227, A0A1Y6ECV9)
  deamido-NAD(+) + L-glutamine + ATP + H2O = L-glutamate + AMP + diphosphate + NAD(+) + H(+) [RHEA:24384]
